# Fatty acid biosynthesis - Caulobacter henricii
KEGG pathway chq00061
Organism: Caulobacter henricii (Prokaryotes > Bacteria > Alphaproteobacteria > Caulobacter)
Projected from a reference pathway through KEGG orthologs, so not all of it need apply to this organism.
Class: Metabolism > Lipid metabolism

Fatty acid biosynthesis, elongation (module M00083, complete in this genome)
Step 1: Acetyl-[acyl-carrier protein] + Malonyl-[acyl-carrier protein] => Acetoacetyl-[acp]. Acetyl-[acyl-carrier protein] + Malonyl-[acyl-carrier protein] <=> Acetoacetyl-[acp] + CO2 + Acyl-carrier protein (R04355, EC 2.3.1.179, 2.3.1.41). Catalysed by 3-oxoacyl-[acyl-carrier-protein] synthase I: AQ619_18020; 3-oxoacyl-[acyl-carrier-protein] synthase II: AQ619_08190, AQ619_07060.
Step 2: Acetoacetyl-[acp] <=> (3R)-3-Hydroxybutanoyl-[acyl-carrier protein]. (3R)-3-Hydroxybutanoyl-[acyl-carrier protein] + NADP+ <=> Acetoacetyl-[acp] + NADPH + H+ (R04533, EC 1.1.1.100). Catalysed by 3-oxoacyl-[acyl-carrier protein] reductase: AQ619_08180, AQ619_04220.
Step 3: (3R)-3-Hydroxybutanoyl-[acyl-carrier protein] <=> But-2-enoyl-[acyl-carrier protein]. (3R)-3-Hydroxybutanoyl-[acyl-carrier protein] <=> But-2-enoyl-[acyl-carrier protein] + H2O (R04428, EC 4.2.1.59). Catalysed by 3-hydroxyacyl-[acyl-carrier protein] dehydratase / trans-2-decenoyl-[acyl-carrier protein] isomerase: AQ619_18015; 3-hydroxyacyl-[acyl-carrier-protein] dehydratase: AQ619_08675.
Step 4: But-2-enoyl-[acyl-carrier protein] <=> Butyryl-[acp]. Butyryl-[acp] + NAD+ <=> But-2-enoyl-[acyl-carrier protein] + NADH + H+ (R04429, EC 1.3.1.9). Catalysed by enoyl-[acyl-carrier protein] reductase I: AQ619_18030; enoyl-[acyl-carrier protein] reductase II: AQ619_10075, AQ619_01405. Alternatively: Butyryl-[acp] + NADP+ <=> But-2-enoyl-[acyl-carrier protein] + NADPH + H+ (R04430, EC 1.3.1.10). Catalysed by enoyl-[acyl-carrier protein] reductase I: AQ619_18030.
Step 5: Butyryl-[acp] + Malonyl-[acyl-carrier protein] => 3-Oxohexanoyl-[acp]. Butyryl-[acp] + Malonyl-[acyl-carrier protein] <=> 3-Oxohexanoyl-[acp] + CO2 + Acyl-carrier protein (R04952, EC 2.3.1.179, 2.3.1.41). Catalysed by 3-oxoacyl-[acyl-carrier-protein] synthase I: AQ619_18020; 3-oxoacyl-[acyl-carrier-protein] synthase II: AQ619_08190, AQ619_07060.
Step 6: 3-Oxohexanoyl-[acp] <=> (3R)-3-Hydroxyhexanoyl-[acyl-carrier protein]. (3R)-3-Hydroxyhexanoyl-[acyl-carrier protein] + NADP+ <=> 3-Oxohexanoyl-[acp] + NADPH + H+ (R04953, EC 1.1.1.100). Catalysed by 3-oxoacyl-[acyl-carrier protein] reductase: AQ619_08180, AQ619_04220.
Step 7: (3R)-3-Hydroxyhexanoyl-[acyl-carrier protein] <=> trans-Hex-2-enoyl-[acp]. (3R)-3-Hydroxyhexanoyl-[acyl-carrier protein] <=> trans-Hex-2-enoyl-[acp] + H2O (R04954, EC 4.2.1.59). Catalysed by 3-hydroxyacyl-[acyl-carrier protein] dehydratase / trans-2-decenoyl-[acyl-carrier protein] isomerase: AQ619_18015; 3-hydroxyacyl-[acyl-carrier-protein] dehydratase: AQ619_08675.
Step 8: trans-Hex-2-enoyl-[acp] <=> Hexanoyl-[acp]. Hexanoyl-[acp] + NAD+ <=> trans-Hex-2-enoyl-[acp] + NADH + H+ (R04955, EC 1.3.1.9). Catalysed by enoyl-[acyl-carrier protein] reductase I: AQ619_18030; enoyl-[acyl-carrier protein] reductase II: AQ619_10075, AQ619_01405. Alternatively: Hexanoyl-[acp] + NADP+ <=> trans-Hex-2-enoyl-[acp] + NADPH + H+ (R04956, EC 1.3.1.10). Catalysed by enoyl-[acyl-carrier protein] reductase I: AQ619_18030.
Step 9: Hexanoyl-[acp] + Malonyl-[acyl-carrier protein] => 3-Oxooctanoyl-[acp]. Hexanoyl-[acp] + Malonyl-[acyl-carrier protein] <=> 3-Oxooctanoyl-[acp] + CO2 + Acyl-carrier protein (R04957, EC 2.3.1.179, 2.3.1.41). Catalysed by 3-oxoacyl-[acyl-carrier-protein] synthase I: AQ619_18020; 3-oxoacyl-[acyl-carrier-protein] synthase II: AQ619_08190, AQ619_07060.
Step 10: 3-Oxooctanoyl-[acp] <=> (3R)-3-Hydroxyoctanoyl-[acyl-carrier protein]. (3R)-3-Hydroxyoctanoyl-[acyl-carrier protein] + NADP+ <=> 3-Oxooctanoyl-[acp] + NADPH + H+ (R04536, EC 1.1.1.100). Catalysed by 3-oxoacyl-[acyl-carrier protein] reductase: AQ619_08180, AQ619_04220.
Step 11: (3R)-3-Hydroxyoctanoyl-[acyl-carrier protein] <=> trans-Oct-2-enoyl-[acp]. (3R)-3-Hydroxyoctanoyl-[acyl-carrier protein] <=> trans-Oct-2-enoyl-[acp] + H2O (R04537, EC 4.2.1.59). Catalysed by 3-hydroxyacyl-[acyl-carrier protein] dehydratase / trans-2-decenoyl-[acyl-carrier protein] isomerase: AQ619_18015; 3-hydroxyacyl-[acyl-carrier-protein] dehydratase: AQ619_08675.
Step 12: trans-Oct-2-enoyl-[acp] <=> Octanoyl-[acp]. Octanoyl-[acp] + NAD+ <=> trans-Oct-2-enoyl-[acp] + NADH + H+ (R04958, EC 1.3.1.9). Catalysed by enoyl-[acyl-carrier protein] reductase I: AQ619_18030; enoyl-[acyl-carrier protein] reductase II: AQ619_10075, AQ619_01405. Alternatively: Octanoyl-[acp] + NADP+ <=> trans-Oct-2-enoyl-[acp] + NADPH + H+ (R04959, EC 1.3.1.10). Catalysed by enoyl-[acyl-carrier protein] reductase I: AQ619_18030.
Step 13: Octanoyl-[acp] + Malonyl-[acyl-carrier protein] => 3-Oxodecanoyl-[acp]. Octanoyl-[acp] + Malonyl-[acyl-carrier protein] <=> 3-Oxodecanoyl-[acp] + CO2 + Acyl-carrier protein (R04960, EC 2.3.1.179, 2.3.1.41). Catalysed by 3-oxoacyl-[acyl-carrier-protein] synthase I: AQ619_18020; 3-oxoacyl-[acyl-carrier-protein] synthase II: AQ619_08190, AQ619_07060.
Step 14: 3-Oxodecanoyl-[acp] <=> (3R)-3-Hydroxydecanoyl-[acyl-carrier protein]. (3R)-3-Hydroxydecanoyl-[acyl-carrier protein] + NADP+ <=> 3-Oxodecanoyl-[acp] + NADPH (R04534, EC 1.1.1.100). Catalysed by 3-oxoacyl-[acyl-carrier protein] reductase: AQ619_08180, AQ619_04220.
Step 15: (3R)-3-Hydroxydecanoyl-[acyl-carrier protein] <=> trans-Dec-2-enoyl-[acp]. (3R)-3-Hydroxydecanoyl-[acyl-carrier protein] <=> trans-Dec-2-enoyl-[acp] + H2O (R04535, EC 4.2.1.59). Catalysed by 3-hydroxyacyl-[acyl-carrier protein] dehydratase / trans-2-decenoyl-[acyl-carrier protein] isomerase: AQ619_18015; 3-hydroxyacyl-[acyl-carrier-protein] dehydratase: AQ619_08675.
Step 16: trans-Dec-2-enoyl-[acp] <=> Decanoyl-[acp]. Decanoyl-[acp] + NAD+ <=> trans-Dec-2-enoyl-[acp] + NADH + H+ (R04961, EC 1.3.1.9). Catalysed by enoyl-[acyl-carrier protein] reductase I: AQ619_18030; enoyl-[acyl-carrier protein] reductase II: AQ619_10075, AQ619_01405. Alternatively: Decanoyl-[acp] + NADP+ <=> trans-Dec-2-enoyl-[acp] + NADPH + H+ (R04962, EC 1.3.1.10). Catalysed by enoyl-[acyl-carrier protein] reductase I: AQ619_18030.
Step 17: Decanoyl-[acp] + Malonyl-[acyl-carrier protein] => 3-Oxododecanoyl-[acp]. Decanoyl-[acp] + Malonyl-[acyl-carrier protein] <=> 3-Oxododecanoyl-[acp] + CO2 + Acyl-carrier protein (R04963, EC 2.3.1.179, 2.3.1.41). Catalysed by 3-oxoacyl-[acyl-carrier-protein] synthase I: AQ619_18020; 3-oxoacyl-[acyl-carrier-protein] synthase II: AQ619_08190, AQ619_07060.
Step 18: 3-Oxododecanoyl-[acp] <=> (3R)-3-Hydroxydodecanoyl-[acyl-carrier protein]. (3R)-3-Hydroxydodecanoyl-[acyl-carrier protein] + NADP+ <=> 3-Oxododecanoyl-[acp] + NADPH + H+ (R04964, EC 1.1.1.100). Catalysed by 3-oxoacyl-[acyl-carrier protein] reductase: AQ619_08180, AQ619_04220.
Step 19: (3R)-3-Hydroxydodecanoyl-[acyl-carrier protein] <=> trans-Dodec-2-enoyl-[acp]. (3R)-3-Hydroxydodecanoyl-[acyl-carrier protein] <=> trans-Dodec-2-enoyl-[acp] + H2O (R04965, EC 4.2.1.59). Catalysed by 3-hydroxyacyl-[acyl-carrier protein] dehydratase / trans-2-decenoyl-[acyl-carrier protein] isomerase: AQ619_18015; 3-hydroxyacyl-[acyl-carrier-protein] dehydratase: AQ619_08675.
Step 20: trans-Dodec-2-enoyl-[acp] <=> Dodecanoyl-[acyl-carrier protein]. Dodecanoyl-[acyl-carrier protein] + NAD+ <=> trans-Dodec-2-enoyl-[acp] + NADH + H+ (R04724, EC 1.3.1.9). Catalysed by enoyl-[acyl-carrier protein] reductase I: AQ619_18030; enoyl-[acyl-carrier protein] reductase II: AQ619_10075, AQ619_01405. Alternatively: Dodecanoyl-[acyl-carrier protein] + NADP+ <=> trans-Dodec-2-enoyl-[acp] + NADPH + H+ (R04725, EC 1.3.1.10). Catalysed by enoyl-[acyl-carrier protein] reductase I: AQ619_18030.
Step 21: Dodecanoyl-[acyl-carrier protein] + Malonyl-[acyl-carrier protein] => 3-Oxotetradecanoyl-[acp]. Dodecanoyl-[acyl-carrier protein] + Malonyl-[acyl-carrier protein] <=> 3-Oxotetradecanoyl-[acp] + CO2 + Acyl-carrier protein (R04726, EC 2.3.1.179, 2.3.1.41). Catalysed by 3-oxoacyl-[acyl-carrier-protein] synthase I: AQ619_18020; 3-oxoacyl-[acyl-carrier-protein] synthase II: AQ619_08190, AQ619_07060.
Step 22: 3-Oxotetradecanoyl-[acp] <=> (3R)-3-Hydroxytetradecanoyl-[acyl-carrier protein]. (3R)-3-Hydroxytetradecanoyl-[acyl-carrier protein] + NADP+ <=> 3-Oxotetradecanoyl-[acp] + NADPH + H+ (R04566, EC 1.1.1.100). Catalysed by 3-oxoacyl-[acyl-carrier protein] reductase: AQ619_08180, AQ619_04220.
Step 23: (3R)-3-Hydroxytetradecanoyl-[acyl-carrier protein] <=> trans-Tetradec-2-enoyl-[acp]. (3R)-3-Hydroxytetradecanoyl-[acyl-carrier protein] <=> trans-Tetradec-2-enoyl-[acp] + H2O (R04568, EC 4.2.1.59). Catalysed by 3-hydroxyacyl-[acyl-carrier protein] dehydratase / trans-2-decenoyl-[acyl-carrier protein] isomerase: AQ619_18015; 3-hydroxyacyl-[acyl-carrier-protein] dehydratase: AQ619_08675.
Step 24: trans-Tetradec-2-enoyl-[acp] <=> Tetradecanoyl-[acp]. Tetradecanoyl-[acp] + NAD+ <=> trans-Tetradec-2-enoyl-[acp] + NADH + H+ (R04966, EC 1.3.1.9). Catalysed by enoyl-[acyl-carrier protein] reductase I: AQ619_18030; enoyl-[acyl-carrier protein] reductase II: AQ619_10075, AQ619_01405. Alternatively: Tetradecanoyl-[acp] + NADP+ <=> trans-Tetradec-2-enoyl-[acp] + NADPH + H+ (R04967, EC 1.3.1.10). Catalysed by enoyl-[acyl-carrier protein] reductase I: AQ619_18030.
Step 25: Tetradecanoyl-[acp] + Malonyl-[acyl-carrier protein] => 3-Oxohexadecanoyl-[acp]. Tetradecanoyl-[acp] + Malonyl-[acyl-carrier protein] <=> 3-Oxohexadecanoyl-[acp] + CO2 + Acyl-carrier protein (R04968, EC 2.3.1.179, 2.3.1.41). Catalysed by 3-oxoacyl-[acyl-carrier-protein] synthase I: AQ619_18020; 3-oxoacyl-[acyl-carrier-protein] synthase II: AQ619_08190, AQ619_07060.
Step 26: 3-Oxohexadecanoyl-[acp] <=> (3R)-3-Hydroxypalmitoyl-[acyl-carrier protein]. (3R)-3-Hydroxypalmitoyl-[acyl-carrier protein] + NADP+ <=> 3-Oxohexadecanoyl-[acp] + NADPH + H+ (R04543, EC 1.1.1.100). Catalysed by 3-oxoacyl-[acyl-carrier protein] reductase: AQ619_08180, AQ619_04220.
Step 27: (3R)-3-Hydroxypalmitoyl-[acyl-carrier protein] <=> trans-Hexadec-2-enoyl-[acp]. (3R)-3-Hydroxypalmitoyl-[acyl-carrier protein] <=> trans-Hexadec-2-enoyl-[acp] + H2O (R04544, EC 4.2.1.59). Catalysed by 3-hydroxyacyl-[acyl-carrier protein] dehydratase / trans-2-decenoyl-[acyl-carrier protein] isomerase: AQ619_18015; 3-hydroxyacyl-[acyl-carrier-protein] dehydratase: AQ619_08675.
Step 28: trans-Hexadec-2-enoyl-[acp] <=> Hexadecanoyl-[acp]. Hexadecanoyl-[acp] + NAD+ <=> trans-Hexadec-2-enoyl-[acp] + NADH + H+ (R04969, EC 1.3.1.9). Catalysed by enoyl-[acyl-carrier protein] reductase I: AQ619_18030; enoyl-[acyl-carrier protein] reductase II: AQ619_10075, AQ619_01405. Alternatively: Hexadecanoyl-[acp] + NADP+ <=> trans-Hexadec-2-enoyl-[acp] + NADPH + H+ (R04970, EC 1.3.1.10). Catalysed by enoyl-[acyl-carrier protein] reductase I: AQ619_18030.

Fatty acid biosynthesis, initiation (module M00082, complete in this genome)
Step 1: Acetyl-CoA <=> Malonyl-CoA. ATP + Acetyl-CoA + HCO3- <=> ADP + Orthophosphate + Malonyl-CoA (R00742, EC 6.4.1.2). Catalysed by acetyl-CoA carboxylase, biotin carboxylase subunit: AQ619_09180; acetyl-CoA carboxylase carboxyl transferase subunit alpha: AQ619_14375; acetyl-CoA carboxylase carboxyl transferase subunit beta: AQ619_00535; acetyl-CoA carboxylase biotin carboxyl carrier protein: AQ619_09175.
Step 2: Malonyl-CoA => Malonyl-[acyl-carrier protein]. Malonyl-CoA + Acyl-carrier protein <=> CoA + Malonyl-[acyl-carrier protein] (R01626, EC 2.3.1.39). Catalysed by [acyl-carrier-protein] S-malonyltransferase: AQ619_08175.
Step 3: From the substrate of step 1: Acetyl-CoA => Acetyl-[acyl-carrier protein]. Reaction R01624. No gene is listed for this step.
Step 4: Acetyl-[acyl-carrier protein] + Malonyl-[acyl-carrier protein] => Acetoacetyl-[acp]. Reaction R04355 (AQ619_18020, AQ619_08190, AQ619_07060), as in step 1 of module M00083.
- Alternative to steps 3-4: Acetyl-CoA + Malonyl-[acyl-carrier protein] => Acetoacetyl-[acp]. Acetyl-CoA + Malonyl-[acyl-carrier protein] <=> Acetoacetyl-[acp] + CoA + CO2 (R10707, EC 2.3.1.180). Catalysed by 3-oxoacyl-[acyl-carrier-protein] synthase III: AQ619_09910.

Further reactions
- Hexadecanoic acid => Palmitoyl-CoA. ATP + Hexadecanoic acid + CoA <=> AMP + Palmitoyl-CoA + Diphosphate (R01280, EC 6.2.1.3). Catalysed by long-chain-fatty-acid---CoA ligase: AQ619_14705, AQ619_16310.
- Acyl-[acyl-carrier protein] + Malonyl-[acyl-carrier protein] => 3-Oxoacyl-[acyl-carrier protein]. Acyl-[acyl-carrier protein] + Malonyl-[acyl-carrier protein] <=> 3-Oxoacyl-[acyl-carrier protein] + CO2 + Acyl-carrier protein (R02768, EC 2.3.1.179, 2.3.1.41). Catalysed by 3-oxoacyl-[acyl-carrier-protein] synthase I: AQ619_18020; 3-oxoacyl-[acyl-carrier-protein] synthase II: AQ619_08190, AQ619_07060.
- 3-Oxoacyl-[acyl-carrier protein] <=> (3R)-3-Hydroxyacyl-[acyl-carrier protein]. (3R)-3-Hydroxyacyl-[acyl-carrier protein] + NADP+ <=> 3-Oxoacyl-[acyl-carrier protein] + NADPH + H+ (R02767, EC 1.1.1.100). Catalysed by 3-oxoacyl-[acyl-carrier protein] reductase: AQ619_08180, AQ619_04220.
- (3R)-3-Hydroxyacyl-[acyl-carrier protein] <=> trans-2,3-Dehydroacyl-[acyl-carrier protein]. (3R)-3-Hydroxyacyl-[acyl-carrier protein] <=> trans-2,3-Dehydroacyl-[acyl-carrier protein] + H2O (R10208, EC 4.2.1.59). Catalysed by 3-hydroxyacyl-[acyl-carrier protein] dehydratase / trans-2-decenoyl-[acyl-carrier protein] isomerase: AQ619_18015; 3-hydroxyacyl-[acyl-carrier-protein] dehydratase: AQ619_08675.
- trans-2,3-Dehydroacyl-[acyl-carrier protein] <=> Acyl-[acyl-carrier protein]. Acyl-[acyl-carrier protein] + NAD+ <=> trans-2,3-Dehydroacyl-[acyl-carrier protein] + NADH + H+ (R01403, EC 1.3.1.9). Catalysed by enoyl-[acyl-carrier protein] reductase I: AQ619_18030; enoyl-[acyl-carrier protein] reductase II: AQ619_10075, AQ619_01405.
- trans-2,3-Dehydroacyl-[acyl-carrier protein] <=> Acyl-[acyl-carrier protein]. Acyl-[acyl-carrier protein] + NADP+ <=> trans-2,3-Dehydroacyl-[acyl-carrier protein] + NADPH + H+ (R01404, EC 1.3.1.10). Catalysed by enoyl-[acyl-carrier protein] reductase I: AQ619_18030.
- Hexadecanoyl-[acp] + Malonyl-[acyl-carrier protein] => 3-Oxostearoyl-[acp]. Hexadecanoyl-[acp] + Malonyl-[acyl-carrier protein] <=> 3-Oxostearoyl-[acp] + Acyl-carrier protein + CO2 (R07762, EC 2.3.1.179, 2.3.1.41). Catalysed by 3-oxoacyl-[acyl-carrier-protein] synthase I: AQ619_18020; 3-oxoacyl-[acyl-carrier-protein] synthase II: AQ619_08190, AQ619_07060.
- 3-Oxostearoyl-[acp] <=> (3R)-3-Hydroxyoctadecanoyl-[acyl-carrier protein]. 3-Oxostearoyl-[acp] + NADPH + H+ <=> (3R)-3-Hydroxyoctadecanoyl-[acyl-carrier protein] + NADP+ (R07763, EC 1.1.1.100). Catalysed by 3-oxoacyl-[acyl-carrier protein] reductase: AQ619_08180, AQ619_04220.
- (3R)-3-Hydroxyoctadecanoyl-[acyl-carrier protein] <=> (2E)-Octadecenoyl-[acp]. (3R)-3-Hydroxyoctadecanoyl-[acyl-carrier protein] <=> (2E)-Octadecenoyl-[acp] + H2O (R07764, EC 2.3.1.-, 4.2.1.-). Catalysed by 3-hydroxyacyl-[acyl-carrier-protein] dehydratase: AQ619_08675.
- (2E)-Octadecenoyl-[acp] <=> Octadecanoyl-[acyl-carrier protein]. (2E)-Octadecenoyl-[acp] + NADH + H+ <=> Octadecanoyl-[acyl-carrier protein] + NAD+ (R07765, EC 1.3.1.9). Catalysed by enoyl-[acyl-carrier protein] reductase I: AQ619_18030; enoyl-[acyl-carrier protein] reductase II: AQ619_10075, AQ619_01405.
- trans-Dec-2-enoyl-[acp] <=> cis-Dec-3-enoyl-[acp] (R07639, EC 5.3.3.14). Catalysed by 3-hydroxyacyl-[acyl-carrier protein] dehydratase / trans-2-decenoyl-[acyl-carrier protein] isomerase: AQ619_18015.
- Long-chain fatty acid => Long-chain acyl-CoA. ATP + Long-chain fatty acid + CoA <=> AMP + Diphosphate + Long-chain acyl-CoA (R00390, EC 6.2.1.3). Catalysed by long-chain-fatty-acid---CoA ligase: AQ619_14705, AQ619_16310.

Other genes on the map
- AQ619_08185: acyl carrier protein [K02078]
- AQ619_07680: acyl carrier protein [K02078]

Modules complete in this genome
- beta-Oxidation, acyl-CoA synthesis (M00086)
- Fatty acid biosynthesis, initiation (M00082)
- Fatty acid biosynthesis, elongation (M00083)
